Pyruvate fermentation to lactate in Paenibacillus pasadenensis

Class: Fermentation. Proteins placed by automatic annotation (unreviewed entries).

Sub-pathway: (S)-lactate from pyruvate
Step 1 of 1: L-lactate dehydrogenase (EC 1.1.1.27). Genes: ldh (B8V81_0427, A0A2N5ND71)
  (S)-lactate + NAD(+) = pyruvate + NADH + H(+) [RHEA:23444]
